MapMan bin: Protein biosynthesis > ribosome biogenesis > small ribosomal subunit (SSU) > SSU processome > pre-40S ribosomal subunit nuclear assembly > UtpB module > assembly factor (UTP21)
Species: Physcomitrium patens
Database: MapMan bin assignment (PLAZA 5.0)
Identifier: 17.1.3.2.1.3.2
Parent bin: Protein biosynthesis > ribosome biogenesis > small ribosomal subunit (SSU) > SSU processome > pre-40S ribosomal subunit nuclear assembly > UtpB module

Genes assigned to this bin (1):
- LOC112285100 (uncharacterized LOC112285100)
